PpGpp biosynthesis in Streptomyces ficellus

Class: Purine metabolism. Proteins placed by automatic annotation (unreviewed entries).

Sub-pathway: ppGpp from GTP
Step 1 of 2: GTP diphosphokinase (EC 2.7.6.5). Genes: EIZ62_27670 (A0A6I6FMU4)
  GTP + ATP = guanosine 3'-diphosphate 5'-triphosphate + AMP [RHEA:22088]
